Protein lipoylation via endogenous pathway in Acidocella aromatica

Class: Protein modification. Proteins placed by automatic annotation (unreviewed entries).

Sub-pathway: protein N(6)-(lipoyl)lysine from octanoyl-[acyl-carrier-protein]
Step 1 of 2: lipoyl(octanoyl) transferase (EC 2.3.1.181). Genes: lipB (HNP71_000754, A0A840V9V8)
  octanoyl-[ACP] + L-lysyl-[protein] = N(6)-octanoyl-L-lysyl-[protein] + holo-[ACP] + H(+) [RHEA:17665]
Step 2 of 2: lipoyl synthase (EC 2.8.1.8). Genes: lipA (HNP71_001541, A0A840VST4)
  [[Fe-S] cluster scaffold protein carrying a second [4Fe-4S](2+) cluster] + N(6)-octanoyl-L-lysyl-[protein] + 2 oxidized [2Fe-2S]-[ferredoxin] + 2 S-adenosyl-L-methionine + 4 H(+) = [[Fe-S] cluster scaffold protein] + N(6)-[(R)-dihydrolipoyl]-L-lysyl-[protein] + 4 Fe(3+) + 2 hydrogen sulfide + 2 5'-deoxyadenosine + 2 L-methionine + 2 reduced [2Fe-2S]-[ferredoxin] [RHEA:16585]
